Organism: Hypericibacter adhaerens. Proteins placed by automatic annotation (unreviewed entries).

Member: L-erythrulose-1-phosphate isomerase (EC 5.3.1.33). Genes: tpiA (FRZ61_22330, A0A5J6MZH2)
  L-erythrulose 1-phosphate = D-erythrulose 4-phosphate [RHEA:49588]

Pathway: erythritol degradation (carbohydrate metabolism) in Hypericibacter adhaerens.
